EMBL GEMs Fictibacillus enclensis NIO 1003: Alanine and Aspartate Metabolism
Organism: Fictibacillus enclensis NIO 1003
8 reactions and 10 genes.
The model file names no subsystems; reactions are grouped by the subsystem or pathway that their identifiers have in BiGG, VMH, KEGG or MetaCyc, so a group may be only a fragment of its pathway.

reaction | equation | compartment | EC | gene rule | PMID
Alanine racemase | L-Alanine <-> D-Alanine | cytosol | 5.1.1.1 | WP_061975872.1 | -
L-alanine transaminase | 2-Oxoglutarate + L-Alanine <-> L-Glutamate + Pyruvate | cytosol | 2.6.1.2 | WP_061968442.1 or WP_061975066.1 | -
Aspartate transaminase | 2-Oxoglutarate + L-Aspartate <-> L-Glutamate + Oxaloacetate | cytosol | 2.6.1.1 | WP_061970594.1 or WP_061975066.1 | -
L-asparaginase | L-Asparagine + H2O -> L-Aspartate + Ammonium | periplasm | 3.5.1.38 | - | -
L-asparaginase | L-Asparagine + H2O -> L-Aspartate + Ammonium | cytosol | 3.5.1.38 | WP_061970717.1 or WP_061975472.1 | -
Asparagine synthase (glutamine-hydrolysing) | L-Aspartate + ATP + L-Glutamine + H2O -> AMP + L-Asparagine + L-Glutamate + H+ + Diphosphate | cytosol | 6.3.5.4 | WP_061971547.1 | -
L-aspartate oxidase | L-Aspartate + H2O + O2 -> Hydrogen peroxide + Ammonium + Oxaloacetate | cytosol | 1.4.3.2 | WP_061972622.1 | -
L-aspartase | L-Aspartate -> Fumarate + Ammonium | cytosol | 4.3.1.1 | WP_061972294.1 or WP_061975474.1 | -

Genes: WP_061975872.1, WP_061968442.1, WP_061975066.1, WP_061970717.1, WP_061975472.1, WP_061971547.1, WP_061972622.1, WP_061972294.1, WP_061975474.1, WP_061970594.1